Clusters of the STRING functional association network
Organism: Listeria monocytogenes EGD-e

Mixed, incl. Sporulation, and DNA dealkylation: lmo0196, lmo0197, lmo1301, lmo1303, lmo1304, lmo1638, lmo1639, lmo1640, lmo1762, lmo1763, lmo1918, lmo1919, lmo2694
Sporulation, and Trp repressor/replication initiator: lmo0196, lmo0197, lmo1762, lmo1763, lmo2694
Mixed, incl. DNA dealkylation, and Peptidase family S66: lmo1301, lmo1303, lmo1304, lmo1638, lmo1639, lmo1640
Mixed, incl. Protein of unknown function DUF3139, and beta-Lactam resistance: lmo0218, lmo0252, lmo0253, lmo0254, lmo0255, lmo0256, lmo0257, lmo0477, lmo0478, lmo0479, lmo0480, lmo0481, lmo0482, lmo0483, lmo0725, lmo0726, lmo0728, lmo0729, lmo0730, lmo0731, lmo1064, lmo2746
Mixed, incl. Protein of unknown function DUF3139, and beta-Lactam resistance: lmo0218, lmo0252, lmo0253, lmo0254, lmo0255, lmo0256, lmo0257, lmo0477, lmo0478, lmo0479, lmo0480, lmo0481, lmo0482, lmo0483, lmo1064, lmo2746
Mixed, incl. TfoX C-terminal domain, and GyrI-like small molecule binding domain: lmo0480, lmo0481, lmo0482, lmo0483, lmo2746
Mixed, incl. Chaperone, and Thioredoxin domain: ftsH, lmo0222, lmo0229, lmo0230, lmo0231, clpC, lmo0234, fri, clpE, lmo1138, trxA, clpX, dnaJ, dnaK, grpE, hrcA, lmo1604, lmo1609, lmo1903, lmo1961, groEL, groES, mecA, clpB, lmo2235, lmo2256, comK, lmo2390, lmo2424, clpP, trxB, lmo2744, kat, lmo2830
Mixed, incl. YehR-like superfamily, and Methyltransferase small domain: lmo0218, lmo0252, lmo0253, lmo0254, lmo0255, lmo0256
Mixed, incl. FAD synthetase, and GIY-YIG endonuclease superfamily: lmo0725, lmo0726, lmo0728, lmo0729, lmo0730, lmo0731
Chaperone, and ATP-dependent peptidase activity: ftsH, lmo0222, clpC, clpE, lmo1138, clpX, dnaJ, dnaK, grpE, hrcA, groEL, groES, mecA, clpB, comK, clpP
Mixed, incl. CAAX-box protein processing, and Methyltransferase domain 25: lmo0532, lmo0867, lmo1659, lmo2070, lmo2071
Unfolded protein binding, and Clp protease: clpE, lmo1138, clpX, dnaJ, dnaK, grpE, hrcA, groEL, groES, clpB, clpP
Mixed, incl. Antiporter activity, and ADP-ribosylglycohydrolase: lmo0056, lmo0057, lmo0058, lmo0059, lmo0060, lmo0061, lmo0062, lmo0063, lmo0064, lmo0065, lmo0066, lmo0067, lmo0068, lmo0069, lmo0070, lmo0071, lmo0086, lmo0087, lmo0094, lmo0095, lmo0099, lmo0831, lmo1516, lmo1517, lmo1518, lmo1761, lmo2255, lmo2375, lmo2377, lmo2378, lmo2379, lmo2380, lmo2381, lmo2382, lmo2383, lmo2384, lmo2759, bvrC
Mostly uncharacterized, incl. ADP-ribosylglycohydrolase, and Proteins of 100 residues with WXG: lmo0056, lmo0057, lmo0058, lmo0059, lmo0060, lmo0061, lmo0062, lmo0063, lmo0064, lmo0065, lmo0066, lmo0067, lmo0068, lmo0069, lmo0070, lmo0071, lmo0086, lmo0087, lmo0094, lmo0095, lmo0099, lmo1516, lmo1517, lmo1518, lmo2255, lmo2759, bvrC
Mostly uncharacterized, incl. ADP-ribosylglycohydrolase, and Proteins of 100 residues with WXG: lmo0056, lmo0057, lmo0058, lmo0059, lmo0060, lmo0061, lmo0062, lmo0063, lmo0064, lmo0065, lmo0066, lmo0067, lmo0068, lmo0069, lmo0070, lmo0071, lmo1516, lmo1517, lmo1518, lmo2759, bvrC
Mixed, incl. Proteins of 100 residues with WXG, and FtsK/SpoIIIE family: lmo0056, lmo0057, lmo0058, lmo0059, lmo0060, lmo0061, lmo0062, lmo0063, lmo0064, lmo0065, lmo0066
Mixed, incl. FtsK/SpoIIIE family, and Proteins of 100 residues with WXG: lmo0056, lmo0057, lmo0060, lmo0061, lmo0066
Unfolded protein binding: dnaJ, dnaK, grpE, hrcA, groEL, groES
Mixed, incl. ADP-ribosylglycohydrolase, and Nitrogen regulatory PII-like, alpha/beta: lmo0067, lmo1516, lmo1517, lmo1518, lmo2759, bvrC
Mixed, incl. Fibronectin type 3 domain, and RmlC-like jelly roll fold: lmo0086, lmo0087, lmo0094, lmo0095, lmo0099
Antiporter activity, and Sodium/solute symporter superfamily: lmo0831, lmo1761, lmo2375, lmo2377, lmo2378, lmo2379, lmo2380, lmo2381, lmo2382, lmo2383, lmo2384
Sodium:proton antiporter activity, and NADH dehydrogenase activity: lmo2380, lmo2381, lmo2382, lmo2383, lmo2384
Mixed, incl. Phosphate ion transport, and YdcP-like superfamily: lmo0472, lmo0638, lmo1097, lmo1098, lmo1099, cadA, lmo1102, lmo1103, lmo1104, lmo1105, lmo1106, lmo1107, lmo1108, lmo1109, lmo1110, lmo1111, lmo1112, lmo1113, lmo1114, lmo1115, lmo1133, lmo1134, lmo1135, lmo2490, lmo2491, lmo2492, lmo2493, lmo2494, lmo2495, lmo2496, lmo2497, lmo2498, lmo2499
Mixed, incl. Phosphate ion transport, and YdcP-like superfamily: lmo1097, lmo1098, lmo1099, cadA, lmo1102, lmo1103, lmo1104, lmo1105, lmo1106, lmo1107, lmo1108, lmo1109, lmo1110, lmo1111, lmo1112, lmo1113, lmo1114, lmo1115, lmo2490, lmo2491, lmo2492, lmo2493, lmo2494, lmo2495, lmo2496, lmo2497, lmo2498, lmo2499
Mostly uncharacterized, incl. YdcP-like superfamily, and FtsK/SpoIIIE family: lmo1097, lmo1098, lmo1099, lmo1103, lmo1104, lmo1105, lmo1106, lmo1107, lmo1108, lmo1109, lmo1110, lmo1111, lmo1112, lmo1113, lmo1114, lmo1115
Mixed, incl. YdcP-like superfamily, and FtsK/SpoIIIE family: lmo1103, lmo1104, lmo1105, lmo1106, lmo1107, lmo1108, lmo1109, lmo1111, lmo1112, lmo1113, lmo1114
Mixed, incl. YdcP-like superfamily, and FtsK/SpoIIIE family: lmo1108, lmo1109, lmo1111, lmo1112, lmo1113, lmo1114
NlpC/P60 family, and Coiled coil: lmo1103, lmo1104, lmo1105, lmo1106, lmo1107
Phosphate ion transport, and HTH ArsR-type DNA-binding domain: cadA, lmo1102, lmo2490, lmo2491, lmo2492, lmo2493, lmo2494, lmo2495, lmo2496, lmo2497, lmo2498, lmo2499
Inorganic phosphate transmembrane transporter activity: lmo2495, lmo2496, lmo2497, lmo2498, lmo2499
Mixed, incl. Bacteriophage abortive infection AbiH, and Antibiotic biosynthesis monooxygenase: lmo0472, lmo0638, lmo1133, lmo1134, lmo1135
Mostly uncharacterized, incl. TRAM domain, and DeoR C-terminal sensor domain: lmo0017, lmo0082, lmo0272, lmo0333, lmo0334, lmo0335, lmo0336, lmo0337, lmo0338, lmo0340, lmo0377, lmo0378, lmo0379, lmo0380, lmo0381, lmo0419, lmo0533, lmo0534, lmo0733, lmo0836, lmo0868, lmo1263, lmo1264, lmo1265, lmo1701, lmo1702, lmo1703, lmo1704, lmo1706, lmo1707, lmo1748, lmo1750, lmo1751, lmo1752, lmo2106, lmo2107, lmo2109, lmo2366, lmo2407
Mostly uncharacterized, incl. Potassium channel activity, and Capsule synthesis protein, CapA: lmo0017, lmo0082, lmo0333, lmo0334, lmo0335, lmo0336, lmo0337, lmo0338, lmo0340, lmo0377, lmo0378, lmo0379, lmo0380, lmo0381, lmo0419, lmo0533, lmo0534, lmo0733, lmo0836, lmo2366, lmo2407
Mostly uncharacterized, incl. Potassium channel activity, and Capsule synthesis protein, CapA: lmo0017, lmo0082, lmo0334, lmo0335, lmo0336, lmo0337, lmo0338, lmo0340, lmo0419, lmo0733, lmo0836, lmo2407
Mixed, incl. Potassium channel activity, and Capsule synthesis protein, CapA: lmo0017, lmo0082, lmo0334, lmo0419, lmo0836, lmo2407
Mixed, incl. Protein of unknown function (DUF3130, and LXG domain: lmo0335, lmo0336, lmo0337, lmo0338, lmo0340, lmo0733
Mixed, incl. Leucine-rich repeat, and DeoR C-terminal sensor domain: lmo0333, lmo0379, lmo0533, lmo0534, lmo2366
Mostly uncharacterized, incl. TRAM domain, and Matrixin: lmo0272, lmo0868, lmo1263, lmo1264, lmo1265, lmo1701, lmo1702, lmo1703, lmo1704, lmo1706, lmo1707, lmo1748, lmo1750, lmo1751, lmo1752, lmo2106, lmo2107, lmo2109
Mixed, incl. Matrixin, and TRAM domain: lmo0272, lmo1263, lmo1264, lmo1265, lmo1750, lmo1751, lmo1752
Mixed, incl. UDP-2,3-diacylglucosamine hydrolase activity, and DeoR C terminal sensor domain: lmo0868, lmo1748, lmo2106, lmo2107, lmo2109
